A KEGG organism pathway
Organism: Pongo abelii (Sumatran orangutan) (Eukaryotes > Animals > Mammals > Primates)
The steps and any description are KEGG's general ones. This genome's genes are matched to them by orthology.

Interactions and regulation (reference wiring, genes placed by orthology):
- Key: -> activation, -| inhibition, => induced expression, =| repressed expression, --- binding, -+- dissociation, ..> indirect effect, -/- lost interaction, ... state change.
- Acetylcholine -> CHRNA6
- Nicotine --- CHRNA6
- 4-Aminobutanoate -> GABRA2 group (GABRA2, GABRA1, GABRA6, GABRA5, GABRA3, GABRA4, GABRB3, GABRB2, GABRB1, GABRG2, GABRG1, GABRG3, GABRD, GABRE, GABRQ, GABRP, GABRR1, GABRR2, GABRR3)
- Acetylcholine -> CHRNA4/CHRNB2
- Nicotine --- CHRNA4/CHRNB2
- Acetylcholine -> CHRNA7
- Nicotine -> CHRNA7
- L-Glutamate -> GRIN1 group (GRIN1, GRIN2A, GRIN2B, GRIN2C, GRIN2D, GRIN3A, GRIN3B); GRIA1 group (GRIA1, GRIA2, GRIA3, GRIA4)

Genes:
- CACNA1A (100458387): voltage-dependent calcium channel P/Q type alpha-1A [K04344]
- CHRNA4 (100434875): nicotinic acetylcholine receptor alpha-4 [K04806]
- CHRNA6 (100445583): nicotinic acetylcholine receptor alpha-6 [K04808]
- CHRNA7 (100456533): nicotinic acetylcholine receptor alpha-7 [K04809]
- CHRNB2 (100462523): nicotinic acetylcholine receptor beta-2 [K04813]
- CACNA1B (100450868): voltage-dependent calcium channel N type alpha-1B [K04849]
- GABRA2 (100173835): gamma-aminobutyric acid receptor subunit alpha [K05175]
- GABRA1 (100189858): gamma-aminobutyric acid receptor subunit alpha [K05175]
- GABRA6 (100444943): gamma-aminobutyric acid receptor subunit alpha [K05175]
- GABRA5 (100446600): gamma-aminobutyric acid receptor subunit alpha [K05175]
- GABRA3 (100451835): gamma-aminobutyric acid receptor subunit alpha [K05175]
- GABRA4 (100452820): gamma-aminobutyric acid receptor subunit alpha [K05175]
- GABRB3 (100171629): gamma-aminobutyric acid receptor subunit beta [K05181]
- GABRB2 (100444100): gamma-aminobutyric acid receptor subunit beta [K05181]
- GABRB1 (100452190): gamma-aminobutyric acid receptor subunit beta [K05181]
- GABRD (100442975): gamma-aminobutyric acid receptor subunit delta [K05184]
- GABRE (100450706): gamma-aminobutyric acid receptor subunit epsilon [K05185]
- GABRG2 (100174267): gamma-aminobutyric acid receptor subunit gamma [K05186]
- GABRG1 (100174473): gamma-aminobutyric acid receptor subunit gamma [K05186]
- GABRG3 (100443071): gamma-aminobutyric acid receptor subunit gamma [K05186]
- GABRP (100940255): gamma-aminobutyric acid receptor subunit pi [K05189]
- GABRR1 (100440207): gamma-aminobutyric acid receptor subunit rho [K05190]
- GABRR2 (100440566): gamma-aminobutyric acid receptor subunit rho [K05190]
- GABRR3 (100448744): gamma-aminobutyric acid receptor subunit rho [K05190]
- GABRQ (100454675): gamma-aminobutyric acid receptor subunit theta [K05192]
- GRIA1 (100448293): glutamate receptor 1 isoform X1 [K05197]
- GRIA2 (100438964): glutamate receptor 2 isoform X3 [K05198]
- GRIA3 (100446082): glutamate receptor 3 isoform X6 [K05199]
- GRIA4 (100173919): glutamate receptor 4 precursor [K05200]
- GRIN1 (100435177): glutamate receptor ionotropic, NMDA 1 isoform X6 [K05208]
- GRIN2A (100438553): glutamate receptor ionotropic, NMDA 2A isoform X1 [K05209]
- GRIN2B (100458706): glutamate receptor ionotropic, NMDA 2B isoform X1 [K05210]
- GRIN2C (100436723): glutamate receptor ionotropic, NMDA 2C [K05211]
- GRIN2D (100438953): glutamate receptor ionotropic, NMDA 2D [K05212]
- GRIN3A (100433305): glutamate receptor ionotropic, NMDA 3A [K05213]
- GRIN3B (100458986): glutamate receptor ionotropic, NMDA 3B isoform X2 [K05214]
- SLC17A8 (100433325): MFS transporter, ACS family, solute carrier family 17 (sodium-dependent inorganic phosphate cotransporter), member 6/7/8 [K12302]
- SLC17A7 (100434103): MFS transporter, ACS family, solute carrier family 17 (sodium-dependent inorganic phosphate cotransporter), member 6/7/8 [K12302]
- SLC17A6 (100460788): MFS transporter, ACS family, solute carrier family 17 (sodium-dependent inorganic phosphate cotransporter), member 6/7/8 [K12302]
- SLC32A1 (100448409): solute carrier family 32 (vesicular inhibitory amino acid transporter) [K15015]

The pathway described above: Nicotine addiction - Pongo abelii (Sumatran orangutan)
KEGG pathway pon05033
Class: Human Diseases > Substance dependence
